Lipoprotein biosynthesis (N-acyl transfer) in Bartonella koehlerae C-29

Class: Protein modification. Proteins placed by automatic annotation (unreviewed entries).

Member: apolipoprotein N-acyltransferase (EC 2.3.1.269). Genes: lnt (O9A_00515, A0A067WII7)
  N-terminal S-1,2-diacyl-sn-glyceryl-L-cysteinyl-[lipoprotein] + a glycerophospholipid = N-acyl-S-1,2-diacyl-sn-glyceryl-L-cysteinyl-[lipoprotein] + a 2-acyl-sn-glycero-3-phospholipid + H(+) [RHEA:48228]
